Mureine biosynthesis in Rhodothermus marinus DSM 4252

Genome GCF_000024845.1 (Other_Bacteria); 10 of 11 orthologous groups present.

- MurA, UDP-N-acetylglucosamine enolpyruvyl transferase (COG0766; EC 2.5.1.7): RMAR_RS06045 (WP_012843716.1, 439 aa)
- MurB, UDP-N-acetylmuramate dehydrogenase (COG0812; 1.3.1.98): RMAR_RS12545 (WP_244870230.1, 318 aa)
- MurC, UDP-N-acetylmuramate-alanine ligase (COG0773; EC 6.3.2.8): RMAR_RS04135 (WP_012843338.1, 504 aa), RMAR_RS13515 (WP_012845181.1, 479 aa)
- MurD, UDP-N-acetylmuramoylalanine-D-glutamate ligase (COG0771; EC 6.3.2.9): RMAR_RS13530 (WP_012845184.1, 455 aa)
- MurE, UDP-N-acetylmuramyl tripeptide synthase (COG0769; EC 6.3.2.13): RMAR_RS13540 (WP_012845186.1, 511 aa)
- MurF, UDP-N-acetylmuramyl pentapeptide synthase (COG0770; EC 6.3.2.10): RMAR_RS12410 (WP_012844970.1, 538 aa)
- Rfe, UDP-N-acetylmuramyl pentapeptide phosphotransferase/UDP-N-acetylglucosamine-1-phosphate transferase (COG0472; EC 2.7.8.13): RMAR_RS13535 (WP_012845185.1, 381 aa)
- MurG, UDP-N-acetylglucosamine:LPS N-acetylglucosamine transferase (COG0707; EC 2.4.1.227): RMAR_RS13520 (WP_012845182.1, 395 aa)
- DdlA, D-alanine-D-alanine ligase (COG1181; EC 6.3.2.4): RMAR_RS00685 (WP_012842655.1, 336 aa), RMAR_RS04940 (WP_012843504.1, 414 aa)
- Alr, Alanine racemase (COG0787; EC 5.1.1.1): RMAR_RS04920 (WP_012843500.1, 382 aa)
Not found in this genome: MurI (COG0796)
